MapMan bin: Protein biosynthesis > ribosome biogenesis > large ribosomal subunit (LSU) > LSU processome > pre-60S ribosomal subunit nuclear export > export factor (MRT4)
Species: Punica granatum
Database: MapMan bin assignment (PLAZA 5.0)
Identifier: 17.1.2.2.2.6
Parent bin: Protein biosynthesis > ribosome biogenesis > large ribosomal subunit (LSU) > LSU processome > pre-60S ribosomal subunit nuclear export

Genes assigned to this bin (1):
- PGR142G4046
